L-isoleucine biosynthesis in Rhynchosporium agropyri

Class: Amino-acid biosynthesis. Proteins placed by automatic annotation (unreviewed entries).

Sub-pathway: 2-oxobutanoate from L-threonine
Step 1 of 1: threonine ammonia-lyase (EC 4.3.1.19). Genes: RAG0_16635 (A0A1E1LRD2)
  L-threonine = 2-oxobutanoate + NH4(+) [RHEA:22108]

Sub-pathway: L-isoleucine from 2-oxobutanoate
Step 1 of 4: acetolactate synthase (EC 2.2.1.6). Genes: RAG0_00029 (A0A1E1JR74)
  2 pyruvate + H(+) = (2S)-2-acetolactate + CO2 [RHEA:25249]
Step 2 of 4: ketol-acid reductoisomerase (NADP(+)) (EC 1.1.1.86); ketol-acid reductoisomerase [NAD(P)(+)] (EC 1.1.1.383). Genes: RAG0_09267 (A0A1E1KUM9)
  (2R)-2,3-dihydroxy-3-methylbutanoate + NADP(+) = (2S)-2-acetolactate + NADPH + H(+) [RHEA:22068]
  (2R,3R)-2,3-dihydroxy-3-methylpentanoate + NADP(+) = (S)-2-ethyl-2-hydroxy-3-oxobutanoate + NADPH + H(+) [RHEA:13493]
Step 3 of 4: dihydroxy-acid dehydratase (EC 4.2.1.9). Genes: RAG0_03548 (A0A1E1K4V0)
  (2R)-2,3-dihydroxy-3-methylbutanoate = 3-methyl-2-oxobutanoate + H2O [RHEA:24809]
  (2R,3R)-2,3-dihydroxy-3-methylpentanoate = (S)-3-methyl-2-oxopentanoate + H2O [RHEA:27694]

Not placed at a step:
Other members. Genes: RAG0_07295 (A0A1E1KP41)
